fatty acid beta-oxidation (peroxisome, yeast) in Ectocarpus subulatus
Subsystem of phaeogem Ectocarpus subulatus, a genome-scale metabolic model of Ectocarpus subulatus. It holds 3 reactions and 21 genes.

reaction | equation | compartment | EC | gene rule | PMID
ACYLCOASYN-RXN: 2,3,4-saturated fatty acyl-CoA synthetase | a 2,3,4-saturated fatty acid + CoA + ATP -> a 2,3,4-saturated fatty acyl CoA + diphosphate + AMP | cytosol | - | (EsuBft3104_2 and EsuBft681_3) or (EsuBft966_5) or (EsuBft236_7) or (EsuBft966_2) or (EsuBft236_6) or (EsuBft966_4) or (EsuBft966_3) or (EsuBft3104_3) | -
RXN-11026: acyl-CoA oxidase | a 2,3,4-saturated fatty acyl CoA + dioxygen -> a (2E)-2-enoyl-CoA + hydrogen peroxide | cytosol | - | (EsuBft185_8) or (EsuBft784_8) or (EsuBft256_7 and EsuBft256_8) or (EsuBft256_8) or (EsuBft256_7) or (EsuBft185_9) or (EsuBft185_10) | -
KETOACYLCOATHIOL-RXN: 2-methylacetoacetyl-CoA thiolase [misleading] | a 2,3,4-saturated 3-oxoacyl-CoA + CoA -> a 2,3,4-saturated fatty acyl CoA + acetyl-CoA | cytosol | - | (EsuBft175_9) or (EsuBft55_6) or (EsuBft784_8) or (EsuBft2752_4) or (EsuBft371_7) or (EsuBft55_8) or (EsuBft55_7) | -

Genes: EsuBft3104_2, EsuBft681_3, EsuBft966_5, EsuBft236_7, EsuBft966_2, EsuBft236_6, EsuBft966_4, EsuBft966_3, EsuBft3104_3, EsuBft175_9, EsuBft55_6, EsuBft784_8, EsuBft2752_4, EsuBft371_7, EsuBft55_8, EsuBft55_7, EsuBft185_8, EsuBft256_7, EsuBft256_8, EsuBft185_9, EsuBft185_10